Pathway: Fatty acid biosynthesis - Pollicipes pollicipes (gooseneck barnacle)
KEGG pathway ppoi00061
Organism: Pollicipes pollicipes (gooseneck barnacle) (Eukaryotes > Animals > other Arthropods > Crustaceans)
Genes are placed on KEGG's reference pathway by orthology. The organism may not use every step.
Class: Metabolism > Lipid metabolism

[Fatty acid biosynthesis, elongation (module M00083, complete in this genome)]
Step 1: Acetyl-[acyl-carrier protein] + Malonyl-[acyl-carrier protein] => Acetoacetyl-[acp]. Acetyl-[acyl-carrier protein] + Malonyl-[acyl-carrier protein] <=> Acetoacetyl-[acp] + CO2 + Acyl-carrier protein (R04355, EC 2.3.1.179, 2.3.1.85). Catalysed by fatty acid synthase, animal type: 119113587; 3-oxoacyl-[acyl-carrier-protein] synthase II: 119094179, 119111128.
Step 2: Acetoacetyl-[acp] <=> (3R)-3-Hydroxybutanoyl-[acyl-carrier protein]. (3R)-3-Hydroxybutanoyl-[acyl-carrier protein] + NADP+ <=> Acetoacetyl-[acp] + NADPH + H+ (R04533, EC 2.3.1.85). Catalysed by fatty acid synthase, animal type: 119113587.
Step 3: (3R)-3-Hydroxybutanoyl-[acyl-carrier protein] <=> But-2-enoyl-[acyl-carrier protein]. (3R)-3-Hydroxybutanoyl-[acyl-carrier protein] <=> But-2-enoyl-[acyl-carrier protein] + H2O (R04428, EC 2.3.1.85). Catalysed by fatty acid synthase, animal type: 119113587.
Step 4: But-2-enoyl-[acyl-carrier protein] <=> Butyryl-[acp]. Butyryl-[acp] + NADP+ <=> But-2-enoyl-[acyl-carrier protein] + NADPH + H+ (R04430, EC 2.3.1.85, 1.3.1.-). Catalysed by fatty acid synthase, animal type: 119113587; mitochondrial enoyl-[acyl-carrier protein] reductase / trans-2-enoyl-CoA reductase: 119100770.
Step 5: Butyryl-[acp] + Malonyl-[acyl-carrier protein] => 3-Oxohexanoyl-[acp]. Butyryl-[acp] + Malonyl-[acyl-carrier protein] <=> 3-Oxohexanoyl-[acp] + CO2 + Acyl-carrier protein (R04952, EC 2.3.1.179, 2.3.1.85). Catalysed by fatty acid synthase, animal type: 119113587; 3-oxoacyl-[acyl-carrier-protein] synthase II: 119094179, 119111128.
Step 6: 3-Oxohexanoyl-[acp] <=> (3R)-3-Hydroxyhexanoyl-[acyl-carrier protein]. (3R)-3-Hydroxyhexanoyl-[acyl-carrier protein] + NADP+ <=> 3-Oxohexanoyl-[acp] + NADPH + H+ (R04953, EC 2.3.1.85). Catalysed by fatty acid synthase, animal type: 119113587.
Step 7: (3R)-3-Hydroxyhexanoyl-[acyl-carrier protein] <=> trans-Hex-2-enoyl-[acp]. (3R)-3-Hydroxyhexanoyl-[acyl-carrier protein] <=> trans-Hex-2-enoyl-[acp] + H2O (R04954, EC 2.3.1.85). Catalysed by fatty acid synthase, animal type: 119113587.
Step 8: trans-Hex-2-enoyl-[acp] <=> Hexanoyl-[acp]. Hexanoyl-[acp] + NADP+ <=> trans-Hex-2-enoyl-[acp] + NADPH + H+ (R04956, EC 2.3.1.85, 1.3.1.-). Catalysed by fatty acid synthase, animal type: 119113587; mitochondrial enoyl-[acyl-carrier protein] reductase / trans-2-enoyl-CoA reductase: 119100770.
Step 9: Hexanoyl-[acp] + Malonyl-[acyl-carrier protein] => 3-Oxooctanoyl-[acp]. Hexanoyl-[acp] + Malonyl-[acyl-carrier protein] <=> 3-Oxooctanoyl-[acp] + CO2 + Acyl-carrier protein (R04957, EC 2.3.1.179, 2.3.1.85). Catalysed by fatty acid synthase, animal type: 119113587; 3-oxoacyl-[acyl-carrier-protein] synthase II: 119094179, 119111128.
Step 10: 3-Oxooctanoyl-[acp] <=> (3R)-3-Hydroxyoctanoyl-[acyl-carrier protein]. (3R)-3-Hydroxyoctanoyl-[acyl-carrier protein] + NADP+ <=> 3-Oxooctanoyl-[acp] + NADPH + H+ (R04536, EC 2.3.1.85). Catalysed by fatty acid synthase, animal type: 119113587.
Step 11: (3R)-3-Hydroxyoctanoyl-[acyl-carrier protein] <=> trans-Oct-2-enoyl-[acp]. (3R)-3-Hydroxyoctanoyl-[acyl-carrier protein] <=> trans-Oct-2-enoyl-[acp] + H2O (R04537, EC 2.3.1.85). Catalysed by fatty acid synthase, animal type: 119113587.
Step 12: trans-Oct-2-enoyl-[acp] <=> Octanoyl-[acp]. Octanoyl-[acp] + NADP+ <=> trans-Oct-2-enoyl-[acp] + NADPH + H+ (R04959, EC 2.3.1.85, 1.3.1.-). Catalysed by fatty acid synthase, animal type: 119113587; mitochondrial enoyl-[acyl-carrier protein] reductase / trans-2-enoyl-CoA reductase: 119100770.
Step 13: Octanoyl-[acp] + Malonyl-[acyl-carrier protein] => 3-Oxodecanoyl-[acp]. Octanoyl-[acp] + Malonyl-[acyl-carrier protein] <=> 3-Oxodecanoyl-[acp] + CO2 + Acyl-carrier protein (R04960, EC 2.3.1.179, 2.3.1.85). Catalysed by fatty acid synthase, animal type: 119113587; 3-oxoacyl-[acyl-carrier-protein] synthase II: 119094179, 119111128.
Step 14: 3-Oxodecanoyl-[acp] <=> (3R)-3-Hydroxydecanoyl-[acyl-carrier protein]. (3R)-3-Hydroxydecanoyl-[acyl-carrier protein] + NADP+ <=> 3-Oxodecanoyl-[acp] + NADPH (R04534, EC 2.3.1.85). Catalysed by fatty acid synthase, animal type: 119113587.
Step 15: (3R)-3-Hydroxydecanoyl-[acyl-carrier protein] <=> trans-Dec-2-enoyl-[acp]. (3R)-3-Hydroxydecanoyl-[acyl-carrier protein] <=> trans-Dec-2-enoyl-[acp] + H2O (R04535, EC 2.3.1.85). Catalysed by fatty acid synthase, animal type: 119113587.
Step 16: trans-Dec-2-enoyl-[acp] <=> Decanoyl-[acp]. Decanoyl-[acp] + NADP+ <=> trans-Dec-2-enoyl-[acp] + NADPH + H+ (R04962, EC 2.3.1.85, 1.3.1.-). Catalysed by fatty acid synthase, animal type: 119113587; mitochondrial enoyl-[acyl-carrier protein] reductase / trans-2-enoyl-CoA reductase: 119100770.
Step 17: Decanoyl-[acp] + Malonyl-[acyl-carrier protein] => 3-Oxododecanoyl-[acp]. Decanoyl-[acp] + Malonyl-[acyl-carrier protein] <=> 3-Oxododecanoyl-[acp] + CO2 + Acyl-carrier protein (R04963, EC 2.3.1.179, 2.3.1.85). Catalysed by fatty acid synthase, animal type: 119113587; 3-oxoacyl-[acyl-carrier-protein] synthase II: 119094179, 119111128.
Step 18: 3-Oxododecanoyl-[acp] <=> (3R)-3-Hydroxydodecanoyl-[acyl-carrier protein]. (3R)-3-Hydroxydodecanoyl-[acyl-carrier protein] + NADP+ <=> 3-Oxododecanoyl-[acp] + NADPH + H+ (R04964, EC 2.3.1.85). Catalysed by fatty acid synthase, animal type: 119113587.
Step 19: (3R)-3-Hydroxydodecanoyl-[acyl-carrier protein] <=> trans-Dodec-2-enoyl-[acp]. (3R)-3-Hydroxydodecanoyl-[acyl-carrier protein] <=> trans-Dodec-2-enoyl-[acp] + H2O (R04965, EC 2.3.1.85). Catalysed by fatty acid synthase, animal type: 119113587.
Step 20: trans-Dodec-2-enoyl-[acp] <=> Dodecanoyl-[acyl-carrier protein]. Dodecanoyl-[acyl-carrier protein] + NADP+ <=> trans-Dodec-2-enoyl-[acp] + NADPH + H+ (R04725, EC 2.3.1.85, 1.3.1.-). Catalysed by fatty acid synthase, animal type: 119113587; mitochondrial enoyl-[acyl-carrier protein] reductase / trans-2-enoyl-CoA reductase: 119100770.
Step 21: Dodecanoyl-[acyl-carrier protein] + Malonyl-[acyl-carrier protein] => 3-Oxotetradecanoyl-[acp]. Dodecanoyl-[acyl-carrier protein] + Malonyl-[acyl-carrier protein] <=> 3-Oxotetradecanoyl-[acp] + CO2 + Acyl-carrier protein (R04726, EC 2.3.1.179, 2.3.1.85). Catalysed by fatty acid synthase, animal type: 119113587; 3-oxoacyl-[acyl-carrier-protein] synthase II: 119094179, 119111128.
Step 22: 3-Oxotetradecanoyl-[acp] <=> (3R)-3-Hydroxytetradecanoyl-[acyl-carrier protein]. (3R)-3-Hydroxytetradecanoyl-[acyl-carrier protein] + NADP+ <=> 3-Oxotetradecanoyl-[acp] + NADPH + H+ (R04566, EC 2.3.1.85). Catalysed by fatty acid synthase, animal type: 119113587.
Step 23: (3R)-3-Hydroxytetradecanoyl-[acyl-carrier protein] <=> trans-Tetradec-2-enoyl-[acp]. (3R)-3-Hydroxytetradecanoyl-[acyl-carrier protein] <=> trans-Tetradec-2-enoyl-[acp] + H2O (R04568, EC 2.3.1.85). Catalysed by fatty acid synthase, animal type: 119113587.
Step 24: trans-Tetradec-2-enoyl-[acp] <=> Tetradecanoyl-[acp]. Tetradecanoyl-[acp] + NADP+ <=> trans-Tetradec-2-enoyl-[acp] + NADPH + H+ (R04967, EC 2.3.1.85, 1.3.1.-). Catalysed by fatty acid synthase, animal type: 119113587; mitochondrial enoyl-[acyl-carrier protein] reductase / trans-2-enoyl-CoA reductase: 119100770.
Step 25: Tetradecanoyl-[acp] + Malonyl-[acyl-carrier protein] => 3-Oxohexadecanoyl-[acp]. Tetradecanoyl-[acp] + Malonyl-[acyl-carrier protein] <=> 3-Oxohexadecanoyl-[acp] + CO2 + Acyl-carrier protein (R04968, EC 2.3.1.179, 2.3.1.85). Catalysed by fatty acid synthase, animal type: 119113587; 3-oxoacyl-[acyl-carrier-protein] synthase II: 119094179, 119111128.
Step 26: 3-Oxohexadecanoyl-[acp] <=> (3R)-3-Hydroxypalmitoyl-[acyl-carrier protein]. (3R)-3-Hydroxypalmitoyl-[acyl-carrier protein] + NADP+ <=> 3-Oxohexadecanoyl-[acp] + NADPH + H+ (R04543, EC 2.3.1.85). Catalysed by fatty acid synthase, animal type: 119113587.
Step 27: (3R)-3-Hydroxypalmitoyl-[acyl-carrier protein] <=> trans-Hexadec-2-enoyl-[acp]. (3R)-3-Hydroxypalmitoyl-[acyl-carrier protein] <=> trans-Hexadec-2-enoyl-[acp] + H2O (R04544, EC 2.3.1.85). Catalysed by fatty acid synthase, animal type: 119113587.
Step 28: trans-Hexadec-2-enoyl-[acp] <=> Hexadecanoyl-[acp]. Hexadecanoyl-[acp] + NADP+ <=> trans-Hexadec-2-enoyl-[acp] + NADPH + H+ (R04970, EC 2.3.1.85, 1.3.1.-). Catalysed by fatty acid synthase, animal type: 119113587; mitochondrial enoyl-[acyl-carrier protein] reductase / trans-2-enoyl-CoA reductase: 119100770.

[Fatty acid biosynthesis, initiation (module M00082, complete in this genome)]
Step 1: Acetyl-CoA <=> Malonyl-CoA. ATP + Acetyl-CoA + HCO3- <=> ADP + Orthophosphate + Malonyl-CoA (R00742, EC 6.4.1.2). Catalysed by acetyl-CoA carboxylase / biotin carboxylase 1: ACC (119107492).
Step 2: Malonyl-CoA => Malonyl-[acyl-carrier protein]. Malonyl-CoA + Acyl-carrier protein <=> CoA + Malonyl-[acyl-carrier protein] (R01626, EC 2.3.1.39, 2.3.1.85). Catalysed by [acyl-carrier-protein] S-malonyltransferase: beg (119113532); fatty acid synthase, animal type: 119113587.
Step 3: From the substrate of step 1: Acetyl-CoA => Acetyl-[acyl-carrier protein]. Acetyl-CoA + Acyl-carrier protein <=> CoA + Acetyl-[acyl-carrier protein] (R01624, EC 2.3.1.85). Catalysed by fatty acid synthase, animal type: 119113587.
Step 4: Acetyl-[acyl-carrier protein] + Malonyl-[acyl-carrier protein] => Acetoacetyl-[acp]. Reaction R04355 (119113587, 119094179, 119111128), as in step 1 of module M00083.

[Further reactions]
* Hexadecanoic acid => Palmitoyl-CoA. ATP + Hexadecanoic acid + CoA <=> AMP + Palmitoyl-CoA + Diphosphate (R01280, EC 6.2.1.3). Catalysed by long-chain-fatty-acid---CoA ligase: 119092286, 119092297, 119096375, 119102768, 119104449, 119110741, 119110746; long-chain-fatty-acid---CoA ligase: bgm (119094891), 119105765.
* Acyl-[acyl-carrier protein] + Malonyl-[acyl-carrier protein] => 3-Oxoacyl-[acyl-carrier protein]. Acyl-[acyl-carrier protein] + Malonyl-[acyl-carrier protein] <=> 3-Oxoacyl-[acyl-carrier protein] + CO2 + Acyl-carrier protein (R02768, EC 2.3.1.179). Catalysed by 3-oxoacyl-[acyl-carrier-protein] synthase II: 119094179, 119111128.
* trans-2,3-Dehydroacyl-[acyl-carrier protein] <=> Acyl-[acyl-carrier protein]. Acyl-[acyl-carrier protein] + NADP+ <=> trans-2,3-Dehydroacyl-[acyl-carrier protein] + NADPH + H+ (R01404, EC 1.3.1.-). Catalysed by fatty acid synthase, animal type: 119113587; mitochondrial enoyl-[acyl-carrier protein] reductase / trans-2-enoyl-CoA reductase: 119100770.
* Hexadecanoyl-[acp] + Malonyl-[acyl-carrier protein] => 3-Oxostearoyl-[acp]. Hexadecanoyl-[acp] + Malonyl-[acyl-carrier protein] <=> 3-Oxostearoyl-[acp] + Acyl-carrier protein + CO2 (R07762, EC 2.3.1.179). Catalysed by 3-oxoacyl-[acyl-carrier-protein] synthase II: 119094179, 119111128.
* Tetradecanoyl-[acp] => Tetradecanoic acid. Tetradecanoyl-[acp] + H2O <=> Acyl-carrier protein + Tetradecanoic acid (R08159, EC 3.1.2.14). Catalysed by fatty acid synthase, animal type: 119113587.
* Hexadecanoyl-[acp] => Hexadecanoic acid. Hexadecanoyl-[acp] + H2O <=> Acyl-carrier protein + Hexadecanoic acid (R01706, EC 2.3.1.85). Catalysed by fatty acid synthase, animal type: 119113587.
* Malonyl-CoA + Acetyl-CoA => Long-chain fatty acid. Acetyl-CoA + n Malonyl-CoA + 2n NADPH + 2n H+ <=> Long-chain fatty acid + n CO2 + 2n NADP+ + (n+1) CoA + n H2O (R05188, EC 2.3.1.85). Catalysed by fatty acid synthase, animal type: 119113587.
* Long-chain fatty acid => Long-chain acyl-CoA. ATP + Long-chain fatty acid + CoA <=> AMP + Diphosphate + Long-chain acyl-CoA (R00390, EC 6.2.1.3). Catalysed by long-chain-fatty-acid---CoA ligase: 119092286, 119092297, 119096375, 119102768, 119104449, 119110741, 119110746; long-chain-fatty-acid---CoA ligase: bgm, 119105765.
* Malonate => Malonyl-CoA. ATP + Malonate + CoA <=> AMP + Diphosphate + Malonyl-CoA (R12300, EC 6.2.1.76, 6.2.1.-). Catalysed by malonyl-CoA/methylmalonyl-CoA synthetase: 119089971.

[Other genes on the map]
* 119095669: estradiol 17-beta-dehydrogenase 8-like [K13370; EC 1.1.1.62, 1.1.1.239]
* 119109603: estradiol 17-beta-dehydrogenase 8-like isoform X1 [K13370; EC 1.1.1.62, 1.1.1.239]

[Modules complete in this genome]
* beta-Oxidation, acyl-CoA synthesis (M00086)
* Fatty acid biosynthesis, initiation (M00082)
* Fatty acid biosynthesis, elongation (M00083)
